MapMan bin: RNA biosynthesis > RNA polymerase II-dependent transcription > transcription elongation > SPT4-SPT5 transcription elongation complex
Species: Trochodendron aralioides
Database: MapMan bin assignment (PLAZA 5.0)
Identifier: 15.3.5.3
Parent bin: RNA biosynthesis > RNA polymerase II-dependent transcription > transcription elongation
Child terms with annotated genes: RNA biosynthesis > RNA polymerase II-dependent transcription > transcription elongation > SPT4-SPT5 transcription elongation complex > component SPT4 (1); RNA biosynthesis > RNA polymerase II-dependent transcription > transcription elongation > SPT4-SPT5 transcription elongation complex > component SPT5 (2)

RNA biosynthesis > RNA polymerase II-dependent transcription > transcription elongation > SPT4-SPT5 transcription elongation complex > component SPT4 (1):
TAR629G2421

RNA biosynthesis > RNA polymerase II-dependent transcription > transcription elongation > SPT4-SPT5 transcription elongation complex > component SPT5 (2):
- TAR381G0699
- TAR625G1035
